One subsystem of 730.57 (emmamglass/Bacterial_Pathogens_GENRE_Database), a genome-scale metabolic model of Pseudactinobacillus ducreyi: 5 reactions and 5 genes.
The model file names no subsystems; reactions are grouped by the subsystem or pathway that their identifiers have in BiGG, VMH, KEGG or MetaCyc, so a group may be only a fragment of its pathway.
The model names genes by KEGG entries, such as hdu:HD_0441. These are probably homologs, not this organism's own genes.

1. 1-Deoxy-D-Xylulose-5-Phosphate Synthase, EC 2.2.1.7
   Pyruvate + H+ + Glyceraldehyde3-phosphate => CO2 + 1-deoxy-D-xylulose5-phosphate  (cytosol)
   Genes: hdu:HD_0441

2. ATP:thiamin-phosphate phosphotransferase, EC 2.7.4.16
   Thiamine phosphate + ATP => TPP + ADP  (cytosol)
   Genes: hdu:HD_0436

3. Thiamin Diphosphate Phosphohydrolase, EC 3.6.1.15
   H2O + TPP <=> Phosphate + H+ + Thiamine phosphate  (cytosol)
   Genes: psuu:Psuf_007680 or hdu:HD_1027

4. ATP:thiamine phosphotransferase, EC 2.7.1.89
   ADP + Thiamine phosphate => Thiamin + ATP  (cytosol)
   Genes: hap:HAPS_1073

5. Rxnqt-4191.D, EC 3.1.3.-, 3.1.3.100, 3.1.3.2
   H2O + Thiamine phosphate => Phosphate + H+ + Thiamin  (cytosol)
   Genes: psuu:Psuf_007680 or hdu:HD_1027

Genes: hdu:HD_0436, hap:HAPS_1073, psuu:Psuf_007680, hdu:HD_1027, hdu:HD_0441

Subsystem: Thiamine metabolism